Gluconeogenesis in Terriglobus roseus DSM 18391

Genome GCF_000265425.1 (Acidobacteriota); 3 of 6 orthologous groups present.

- PckG, Phosphoenolpyruvate carboxykinase, GTP-dependent (COG1274; EC 4.1.1.32): TERRO_RS21335 (WP_014787795.1, 612 aa)
- Fbp, Fructose-1,6-bisphosphatase (COG0158; EC 3.1.3.11): TERRO_RS03705 (WP_157178242.1, 322 aa)
- SuhB, Archaeal fructose-1,6-bisphosphatase (COG0483; EC 3.1.3.11): TERRO_RS15855 (WP_014786706.1, 298 aa)
Not found in this genome: PpsA (COG0574), PckA (COG1866), FbpC (COG3855)
